# Nitrogen metabolism - Lichenihabitans sp. PAMC28606
KEGG pathway liz00910
Organism: Lichenihabitans sp. PAMC28606 (Prokaryotes > Bacteria > Alphaproteobacteria > Lichenihabitans)
Genes are placed on KEGG's reference pathway by orthology. The organism may not use every step.
Class: Metabolism > Energy metabolism

The biological process of the nitrogen cycle is a complex interplay among different microorganisms catalyzing different reactions, where nitrogen is found in various oxidation states ranging from +5 in nitrate to -3 in ammonia. The core nitrogen cycle involves four reduction pathways and two oxidation pathways. Nitrogen fixation is the process of reducing atmospheric molecular nitrogen to ammonia, a biologically useful reduced form incorporated into amino acids and other vital compounds. The ability of fixing atmospheric nitrogen by the nitrogenase enzyme complex is present in restricted prokaryotes (diazotrophs). The other reduction pathways are assimilatory nitrate reduction and dissimilatory nitrate reduction both for conversion to ammonia, and denitrification. Denitrification is a respiration in which nitrate or nitrite is reduced as a terminal electron acceptor under low oxygen or anoxic conditions, producing gaseous nitrogen compounds (N2, NO and N2O) to the atmosphere. The two oxidation pathways are nitrification and anaerobic ammonium oxidation (anammox). Nitrification is the oxidation of ammonia (NH3) with oxygen into nitrite followed by the oxidation of nitrite into nitrate. The first step is performed by ammonia-oxidizing microorganisms (e.g., Nitrosomonas and Nitrosococcus) and the second step by nitrite-oxidizing microorganisms (e.g., Nitrobacter). Anammox is a biochemical process of oxidizing ammonium (NH4+) into dinitrogen gas (N2) using nitrite as an electron acceptor. It occurs in the anammoxosome, a membrane bound compartment inside the cytoplasm, of anammox bacteria (e.g., Planctomycetes).

Assimilatory nitrate reduction, nitrate => ammonia (module M00531, complete in this genome)
Step 1: Nitrate <=> Nitrite. Nitrite + Acceptor + H2O <=> Nitrate + Reduced acceptor (R00798, EC 1.7.99.-). Catalysed by assimilatory nitrate reductase catalytic subunit: LGH83_18045.
Step 2: Nitrite => Ammonia. Ammonia + 2 H2O + 6 Oxidized ferredoxin <=> Nitrite + 6 Reduced ferredoxin + 6 H+ (R00790, EC 1.7.7.1). Catalysed by ferredoxin-nitrite reductase: LGH83_18020.

Further reactions
  Ammonia => L-Glutamine. ATP + L-Glutamate + Ammonia <=> ADP + Orthophosphate + L-Glutamine (R00253, EC 6.3.1.2). Catalysed by glutamine synthetase: glnA (LGH83_02725), glnT (LGH83_08105), LGH83_16650.
  L-Glutamate <=> Ammonia. L-Glutamate + NADP+ + H2O <=> 2-Oxoglutarate + Ammonia + NADPH + H+ (R00248, EC 1.4.1.13). Catalysed by glutamate synthase (NADPH) large chain: gltB (LGH83_09430); glutamate synthase (NADPH) small chain: LGH83_09435.
  L-Glutamine => L-Glutamate. 2 L-Glutamate + NADP+ <=> L-Glutamine + 2-Oxoglutarate + NADPH + H+ (R00114, EC 1.4.1.13). Catalysed by glutamate synthase (NADPH) large chain: gltB; glutamate synthase (NADPH) small chain: LGH83_09435.
  CO2 => HCO3-. HCO3- + H+ <=> CO2 + H2O (R10092, EC 4.2.1.1). Catalysed by carbonic anhydrase: LGH83_08290, LGH83_10670.
  Nitrile => Ammonia. Nitrile + 2 H2O <=> Carboxylate + Ammonia (R00540, EC 3.5.5.1). Catalysed by nitrilase: LGH83_18150.

Other genes on the map
  LGH83_18035: MFS transporter [K02575]

Compounds on the reference map, across all species
Oxygen; CO2; Ammonia; L-Glutamate; Formate; L-Glutamine; Nitrite; Carbamoyl phosphate; Hydroxylamine; Nitrate; HCO3-; Formamide; Nitric oxide; Nitrogen; Nitrile; Nitrous oxide; Cyanate; Carbamate; Hydrazine; Nitroalkane

Modules complete in this genome
  Assimilatory nitrate reduction, nitrate => ammonia (M00531)

Related pathways
  Arginine biosynthesis; Alanine, aspartate and glutamate metabolism; Cyanoamino acid metabolism; Glyoxylate and dicarboxylate metabolism; Methane metabolism; Other carbon fixation pathways
